# RNA polymerase - Chlamydia felis Fe/C-56
KEGG pathway cfe03020
Organism: Chlamydia felis Fe/C-56 (Prokaryotes > Bacteria > Chlamydiota > Chlamydia)
Projected from a reference pathway through KEGG orthologs, so not all of it need apply to this organism.
Class: Genetic Information Processing > Transcription

Genes
- rpoB (CF0320): DNA-directed RNA polymerase beta chain [K03043; EC 2.7.7.6]
- rpoC (CF0321): DNA-directed RNA polymerase beta' chain [K03046; EC 2.7.7.6]
- rpoA (CF0892): DNA-directed RNA polymerase alpha chain [K03040; EC 2.7.7.6]
